Vesicle trafficking > post-Golgi trafficking > clathrin coated vesicle (CCV) machinery > AP-3 cargo adaptor complex > large subunit beta (AP3B)
Helianthus annuus, MapMan bin assignment (PLAZA 5.0)

Identifier: 22.3.1.4.2
Parent bin: Vesicle trafficking > post-Golgi trafficking > clathrin coated vesicle (CCV) machinery > AP-3 cargo adaptor complex

Genes assigned to this bin (1):
- HanXRQChr08g0220781
